Chromatin organisation > post-translational histone modification > histone lysine methylation > class-I histone methyltransferase activities
Vaccinium macrocarpon, MapMan bin assignment (PLAZA 5.0)

Identifier: 12.3.3.2
Parent bin: Chromatin organisation > post-translational histone modification > histone lysine methylation
Child terms with annotated genes: Chromatin organisation > post-translational histone modification > histone lysine methylation > class-I histone methyltransferase activities > PRC2 histone methylation complex (16)

Chromatin organisation > post-translational histone modification > histone lysine methylation > class-I histone methyltransferase activities > PRC2 histone methylation complex (16):
vmacro17960, vmacro06010, vmacro06501, vmacro01787, vmacro13128, vmacro02403, vmacro18823, vmacro01957, vmacro14903, vmacro15908, vmacro20665, vmacro10612, vmacro09746, vmacro06839, vmacro06201, vmacro10183
